Triacylglycerol biosynthesis in Saccharomonospora azurea NA-128

Class: Glycerolipid metabolism. Proteins placed by automatic annotation (unreviewed entries).

Member: diacylglycerol O-acyltransferase (EC 2.3.1.20). Genes: SacazDRAFT_01513 (H8G8N3), SacazDRAFT_01740 (H8GAX7), SacazDRAFT_01824 (H8GCA8)
  an acyl-CoA + a 1,2-diacyl-sn-glycerol = a triacyl-sn-glycerol + CoA [RHEA:10868]
